2-deoxy-D-ribose 1-phosphate degradation in Mycoplasmopsis pullorum

Class: Carbohydrate degradation. Proteins placed by automatic annotation (unreviewed entries).

Sub-pathway: D-glyceraldehyde 3-phosphate and acetaldehyde from 2-deoxy-alpha-D-ribose 1-phosphate
Step 2 of 2: deoxyribose-phosphate aldolase (EC 4.1.2.4). Genes: deoC (BLA55_01030, A0A1L4FRN1)
  2-deoxy-D-ribose 5-phosphate = D-glyceraldehyde 3-phosphate + acetaldehyde [RHEA:12821]
